MapMan bin: Cell division > cytokinesis > cell-plate formation > phragmoplastin (DRP1)
Species: Arabidopsis thaliana
Database: MapMan bin assignment (MapMan store resource 532)
Identifier: 13.4.2.6
Parent bin: Cell division > cytokinesis > cell-plate formation

Genes assigned to this bin (5):
DL1 DL1B DL1C DL1D DL1E
